IMP biosynthesis via salvage pathway in Streptococcus merionis

Class: Purine metabolism. Proteins placed by automatic annotation (unreviewed entries).

Sub-pathway: IMP from hypoxanthine
Step 1 of 1: hypoxanthine phosphoribosyltransferase (EC 2.4.2.8). Genes: hpt (SAMEA4412692_01853, A0A239T0S2)
  GMP + diphosphate = guanine + 5-phospho-alpha-D-ribose 1-diphosphate [RHEA:25424]
  IMP + diphosphate = hypoxanthine + 5-phospho-alpha-D-ribose 1-diphosphate [RHEA:17973]
